# Nucleotide excision repair - Pteropus vampyrus (large flying fox)
KEGG pathway pvp03420
Organism: Pteropus vampyrus (large flying fox) (Eukaryotes > Animals > Mammals > Chiroptera)
Derived from the reference map by orthology, which does not show that the pathway is active here.
Class: Genetic Information Processing > Replication and repair

Genes
- CDK7 (105309336): cyclin-dependent kinase 7 isoform X1 [K02202; EC 2.7.11.22, 2.7.11.23]
- POLE (105299555): DNA polymerase epsilon catalytic subunit A isoform X3 [K02324; EC 2.7.7.7]
- POLE2 (105302774): DNA polymerase epsilon subunit 2 [K02325; EC 2.7.7.7]
- POLE3 (105292634): DNA polymerase epsilon subunit 3 [K02326; EC 2.7.7.7]
- 105301780: DNA polymerase delta catalytic subunit [K02327; EC 2.7.7.7]
- POLD2 (105308745): DNA polymerase delta subunit 2 [K02328]
- POLR2A (105291214): DNA-directed RNA polymerase II subunit RPB1 [K03006; EC 2.7.7.6]
- POLR2L (105305985): DNA-directed RNA polymerases I, II, and III subunit RPABC5 [K03007]
- POLR2J (105299706): DNA-directed RNA polymerase II subunit RPB11-a [K03008]
- POLR2K (105302901): DNA-directed RNA polymerases I, II, and III subunit RPABC4 [K03009]
- POLR2B (105293755): DNA-directed RNA polymerase II subunit RPB2 [K03010; EC 2.7.7.6]
- POLR2C (105292024): DNA-directed RNA polymerase II subunit RPB3 [K03011]
- POLR2D (105294452): DNA-directed RNA polymerase II subunit RPB4 [K03012]
- POLR2E (105302240): DNA-directed RNA polymerases I, II, and III subunit RPABC1 isoform X1 [K03013]
- POLR2F (105288316): DNA-directed RNA polymerases I, II, and III subunit RPABC2 isoform X1 [K03014]
- POLR2G (105297813): DNA-directed RNA polymerase II subunit RPB7 [K03015]
- POLR2H (105306947): DNA-directed RNA polymerases I, II, and III subunit RPABC3 [K03016]
- POLR2I (105306673): DNA-directed RNA polymerase II subunit RPB9 [K03017]
- GTF2H1 (105303902): general transcription factor IIH subunit 1 isoform X1 [K03141]
- GTF2H2 (105300505): general transcription factor IIH subunit 2 [K03142]
- GTF2H3 (105289169): general transcription factor IIH subunit 3 isoform X1 [K03143]
- GTF2H4 (105308133): general transcription factor IIH subunit 4 [K03144]
- POLD3 (105303630): DNA polymerase delta subunit 3 [K03504]
- POLD4 (105309921): DNA polymerase delta subunit 4 [K03505]
- POLE4 (105290721): DNA polymerase epsilon subunit 4 [K03506; EC 2.7.7.7]
- RBX1 (105298053): E3 ubiquitin-protein ligase RBX1 [K03868; EC 2.3.2.32]
- PCNA (105299404): proliferating cell nuclear antigen [K04802]
- CCNH (105303929): cyclin-H isoform X1 [K06634]
- RPA1 (105291850): replication protein A 70 kDa DNA-binding subunit isoform X1 [K07466]
- DDB2 (105290030): DNA damage-binding protein 2 isoform X1 [K10140]
- ERCC8 (105303626): DNA excision repair protein ERCC-8 [K10570]
- CUL4B (105304246): cullin-4B isoform X1 [K10609]
- CUL4A (105305082): cullin-4A [K10609]
- DDB1 (105297773): DNA damage-binding protein 1 [K10610]
- 105288711: replication factor A2 [K10739]
- RPA2 (105290689): replication protein A 32 kDa subunit [K10739]
- RPA3 (105294089): replication protein A 14 kDa subunit isoform X1 [K10740]
- RPA4 (111746329): LOW QUALITY PROTEIN: replication protein A 30 kDa subunit [K10741]
- LIG1 (105304204): DNA ligase 1 [K10747; EC 6.5.1.1, 6.5.1.6, 6.5.1.7]
- RFC1 (105295914): replication factor C subunit 1 isoform X4 [K10754]
- RFC2 (105299670): replication factor C subunit 2 isoform X1 [K10755]
- RFC4 (105307810): replication factor C subunit 4 [K10755]
- RFC5 (105289261): replication factor C subunit 5 [K10756]
- 105293309: replication factor C subunit 3/5 [K10756]
- XPC (105290348): xeroderma pigmentosum group C-complementing protein [K10838]
- RAD23B (105295360): UV excision repair protein RAD23 [K10839]
- RAD23A (105307176): UV excision repair protein RAD23 [K10839]
- ERCC6 (105288944): DNA excision repair protein ERCC-6 [K10841]
- MNAT1 (105308730): CDK-activating kinase assembly factor MAT1 [K10842]
- ERCC3 (105294443): TFIIH basal transcription factor complex helicase XPB subunit [K10843; EC 5.6.2.4]
- ERCC2 (105297411): TFIIH basal transcription factor complex helicase XPD subunit [K10844; EC 5.6.2.3]
- GTF2H5 (105302991): general transcription factor IIH subunit 5 isoform X1 [K10845]
- 105294165: DNA excision repair protein ERCC-5 [K10846]
- XPA (105296236): DNA-repair protein complementing XP-A cells [K10847]
- ERCC4 (105290938): DNA excision repair protein ERCC-4 [K10848; EC 3.1.-.-]
- ERCC1 (105297344): DNA excision repair protein ERCC-1 [K10849]
- UVSSA (105301870): UV-stimulated scaffold protein A [K23720]
